Mitochondrial fatty acid beta-oxidation in Galbula dea

Class: Lipid metabolism. Proteins placed by automatic annotation (unreviewed entries).

Member: long-chain-acyl-CoA dehydrogenase (EC 1.3.8.8). Genes: Acadl (GALDEA_R08531, A0A7K9T8Y8)
  hexanoyl-CoA + oxidized [electron-transfer flavoprotein] + H(+) = (2E)-hexenoyl-CoA + reduced [electron-transfer flavoprotein] [RHEA:43464]
  tetradecanoyl-CoA + oxidized [electron-transfer flavoprotein] + H(+) = (2E)-tetradecenoyl-CoA + reduced [electron-transfer flavoprotein] [RHEA:47316]
  oxidized [electron-transfer flavoprotein] + hexadecanoyl-CoA + H(+) = (2E)-hexadecenoyl-CoA + reduced [electron-transfer flavoprotein] [RHEA:43448]
  dodecanoyl-CoA + oxidized [electron-transfer flavoprotein] + H(+) = (2E)-dodecenoyl-CoA + reduced [electron-transfer flavoprotein] [RHEA:47296]
  decanoyl-CoA + oxidized [electron-transfer flavoprotein] + H(+) = (2E)-decenoyl-CoA + reduced [electron-transfer flavoprotein] [RHEA:48176]
  octanoyl-CoA + oxidized [electron-transfer flavoprotein] + H(+) = (2E)-octenoyl-CoA + reduced [electron-transfer flavoprotein] [RHEA:48180]
  eicosanoyl-CoA + oxidized [electron-transfer flavoprotein] + H(+) = (2E)-eicosenoyl-CoA + reduced [electron-transfer flavoprotein] [RHEA:47236]
  oxidized [electron-transfer flavoprotein] + (9Z)-octadecenoyl-CoA + H(+) = (2E,9Z)-octadecadienoyl-CoA + reduced [electron-transfer flavoprotein] [RHEA:47300]
  octadecanoyl-CoA + oxidized [electron-transfer flavoprotein] + H(+) = (2E)-octadecenoyl-CoA + reduced [electron-transfer flavoprotein] [RHEA:47240]
  a long-chain 2,3-saturated fatty acyl-CoA + oxidized [electron-transfer flavoprotein] + H(+) = a long-chain (2E)-enoyl-CoA + reduced [electron-transfer flavoprotein] [RHEA:17721]
  (5Z)-tetradecenoyl-CoA + oxidized [electron-transfer flavoprotein] + H(+) = (2E,5Z)-tetradecadienoyl-CoA + reduced [electron-transfer flavoprotein] [RHEA:47448]
  docosanoyl-CoA + oxidized [electron-transfer flavoprotein] + H(+) = (2E)-docosenoyl-CoA + reduced [electron-transfer flavoprotein] [RHEA:47228]
  tetracosanoyl-CoA + oxidized [electron-transfer flavoprotein] + H(+) = (2E)-tetracosenoyl-CoA + reduced [electron-transfer flavoprotein] [RHEA:47232]
